Organism: Cucumis melo

Inferred computationally, by protein orthology, from the curated rice pathway; names of forms and residue numbers follow that pathway's proteins.

Steps in order:

Step 1: aspartate kinase
Inputs: L-Asp + ATP
Outputs: L-aspartyl-4-phosphate + ADP
Takes place in: cytosol
Catalysed by: aspartate kinase, aspartate kinase activity (EC 2.7.2.4)
Where:
  L-Asp = L-aspartate(1-)
  L-aspartyl-4-phosphate = 4-phospho-L-aspartic acid
  aspartate kinase = any of LOC103503163, LOC103498669
Followed by: step 2
Leads on, in another pathway, to: aspartate-semialdehyde dehydrogenase plastidic

Step 2: aspartate-semialdehyde dehydrogenase
Inputs: L-aspartyl-4-phosphate + NADPH + H+
Outputs: L-aspartate-semialdehyde + NADP+ + Pi
Takes place in: cytosol
Catalysed by: aspartate-semialdehyde dehydrogenase, aspartate-semialdehyde dehydrogenase (NADP+) activity (EC 1.2.1.11)
Where:
  L-aspartate-semialdehyde = L-aspartic 4-semialdehyde
  aspartate-semialdehyde dehydrogenase = any of LOC103498413, LOC103487549
Followed by: step 3
Leads on, in another pathway, to: dihydrodipicolinate synthase

Step 3: homoserine dehydrogenase
Inputs: L-aspartate-semialdehyde + H+ + NAD(P)H
Outputs: homoserine + NAD(P)+
Takes place in: cytosol
Catalysed by: homoserine dehydrogenase, homoserine dehydrogenase activity (EC 1.1.1.3)
Where:
  NAD(P)H = any of NADH, NADPH
  homoserine = L-homoserine
  NAD(P)+ = any of NAD+, NADP+
  homoserine dehydrogenase = any of MELO3C029399.2, LOC103498669
Leads on, in another pathway, to: homoserine kinase

Genes (5): LOC103487549, LOC103498413, LOC103498669, LOC103503163, MELO3C029399.2

Pathway: Homoserine biosynthesis
Plant Reactome R-CML-1119295; GO: L-homoserine biosynthetic process (GO:0009090)

Part of: Amino acid biosynthesis